CDP-diacylglycerol biosynthesis in Afipia felis

Class: Phospholipid metabolism. Proteins placed by automatic annotation (unreviewed entries).

Sub-pathway: CDP-diacylglycerol from sn-glycerol 3-phosphate
Step 3 of 3: phosphatidate cytidylyltransferase (EC 2.7.7.41). Genes: cdsA (BN961_01296, A0A090MKC2)
  a 1,2-diacyl-sn-glycero-3-phosphate + CTP + H(+) = a CDP-1,2-diacyl-sn-glycerol + diphosphate [RHEA:16229]
